# Carbon fixation in photosynthetic organisms - Bradyrhizobium xenonodulans
KEGG pathway bxn00710
Organism: Bradyrhizobium xenonodulans (Prokaryotes > Bacteria > Alphaproteobacteria > Bradyrhizobium)
Derived from the reference map by orthology, which does not show that the pathway is active here.
Only part of this genome's gene assignments is listed here.
Class: Metabolism > Energy metabolism

[CAM (Crassulacean acid metabolism), dark (module M00168, complete in this genome)]
(1) Phosphoenolpyruvate + CO2 => Oxaloacetate. Orthophosphate + Oxaloacetate <=> H2O + Phosphoenolpyruvate + CO2 (R00345, EC 4.1.1.31). Catalysed by phosphoenolpyruvate carboxylase: ppc (I3J27_11090).
(2) Oxaloacetate => (S)-Malate. (S)-Malate + NAD+ <=> Oxaloacetate + NADH + H+ (R00342, EC 1.1.1.37). Catalysed by malate dehydrogenase: mdh (I3J27_01940).

[Reductive pentose phosphate cycle (Calvin cycle) (module M00165, partly present)]
(1) CO2 + D-Ribulose 1,5-bisphosphate => 3-Phospho-D-glycerate. D-Ribulose 1,5-bisphosphate + CO2 + H2O <=> 2 3-Phospho-D-glycerate (R00024, EC 4.1.1.39). Catalysed by ribulose-bisphosphate carboxylase large chain: I3J27_09175; ribulose-bisphosphate carboxylase small chain: I3J27_09180.
(2) 3-Phospho-D-glycerate => 3-Phospho-D-glyceroyl phosphate. Reaction R01512.
(3) 3-Phospho-D-glyceroyl phosphate => D-Glyceraldehyde 3-phosphate. D-Glyceraldehyde 3-phosphate + Orthophosphate + NAD+ <=> 3-Phospho-D-glyceroyl phosphate + NADH + H+ (R01061, EC 1.2.1.12). Catalysed by glyceraldehyde 3-phosphate dehydrogenase (phosphorylating): gap (I3J27_35350).
(4) D-Glyceraldehyde 3-phosphate <=> Glycerone phosphate (R01015, EC 5.3.1.1). Catalysed by triosephosphate isomerase (TIM): tpiA (I3J27_20390).
(5) D-Glyceraldehyde 3-phosphate + Glycerone phosphate => D-Fructose 1,6-bisphosphate. D-Fructose 1,6-bisphosphate <=> Glycerone phosphate + D-Glyceraldehyde 3-phosphate (R01068, EC 4.1.2.13). Catalysed by fructose-bisphosphate aldolase, class II: fba (I3J27_09170), fba (I3J27_35360).
(6) D-Fructose 1,6-bisphosphate => D-Fructose 6-phosphate. D-Fructose 1,6-bisphosphate + H2O <=> D-Fructose 6-phosphate + Orthophosphate (R00762, EC 3.1.3.11). Catalysed by fructose-1,6-bisphosphatase I: I3J27_09155; fructose-1,6-bisphosphatase II / sedoheptulose-1,7-bisphosphatase: glpX (I3J27_17970).
(7) D-Fructose 6-phosphate + D-Glyceraldehyde 3-phosphate <=> D-Erythrose 4-phosphate + D-Xylulose 5-phosphate (R01067, EC 2.2.1.1). Catalysed by transketolase: tkt (I3J27_09165), tkt (I3J27_35345).
(8) D-Erythrose 4-phosphate + Glycerone phosphate => Sedoheptulose 1,7-bisphosphate. Sedoheptulose 1,7-bisphosphate <=> Glycerone phosphate + D-Erythrose 4-phosphate (R01829, EC 4.1.2.13). Catalysed by fructose-bisphosphate aldolase, class II: fba.
(9) From the product of step 7: D-Erythrose 4-phosphate + D-Fructose 6-phosphate => Sedoheptulose 7-phosphate + D-Glyceraldehyde 3-phosphate. Reaction R08575.
(10) From the product of step 8: Sedoheptulose 1,7-bisphosphate => Sedoheptulose 7-phosphate. Sedoheptulose 1,7-bisphosphate + H2O <=> Sedoheptulose 7-phosphate + Orthophosphate (R01845, EC 3.1.3.11, 3.1.3.37). Catalysed by fructose-1,6-bisphosphatase II / sedoheptulose-1,7-bisphosphatase: glpX.
(11) Sedoheptulose 7-phosphate + D-Glyceraldehyde 3-phosphate <=> D-Ribose 5-phosphate + D-Xylulose 5-phosphate (R01641, EC 2.2.1.1). Catalysed by transketolase: tkt.
(12) D-Ribose 5-phosphate <=> D-Ribulose 5-phosphate (R01056, EC 5.3.1.6). Catalysed by ribose 5-phosphate isomerase A: rpiA (I3J27_14805); ribose 5-phosphate isomerase B: rpiB (I3J27_16445).
(13) From the product of step 11: D-Xylulose 5-phosphate => D-Ribulose 5-phosphate. D-Ribulose 5-phosphate <=> D-Xylulose 5-phosphate (R01529, EC 5.1.3.1). Catalysed by ribulose-phosphate 3-epimerase: rpe (I3J27_09190), rpe (I3J27_24485).
(14) D-Ribulose 5-phosphate => D-Ribulose 1,5-bisphosphate. Reaction R01523.

[Further reactions]
(S)-Malate <=> Pyruvate + CO2. (S)-Malate + NADP+ <=> Pyruvate + CO2 + NADPH + H+ (R00216, EC 1.1.1.40). Catalysed by malate dehydrogenase (oxaloacetate-decarboxylating)(NADP+): I3J27_27850.

[Modules complete in this genome]
CAM (Crassulacean acid metabolism), dark (M00168)
CAM (Crassulacean acid metabolism), light (M00169)
